Biotin metabolism - Streptomyces deccanensis
KEGG pathway sdec00780
Organism: Streptomyces deccanensis (Prokaryotes > Bacteria > Actinomycetota > Streptomyces)
Projected from a reference pathway through KEGG orthologs, so not all of it need apply to this organism.
Class: Metabolism > Metabolism of cofactors and vitamins

Biotin biosynthesis, pimeloyl-ACP/CoA => biotin (module M00123, complete in this genome)
1) Pimeloyl-[acyl-carrier protein] => 8-Amino-7-oxononanoate. Pimeloyl-[acyl-carrier protein] + L-Alanine <=> 8-Amino-7-oxononanoate + Acyl-carrier protein + CO2 (R10124, EC 2.3.1.47). Catalysed by 8-amino-7-oxononanoate synthase: L3078_07315.
2) New starting compound: Pimeloyl-CoA => 8-Amino-7-oxononanoate. Pimeloyl-CoA + L-Alanine <=> 8-Amino-7-oxononanoate + CoA + CO2 (R03210, EC 2.3.1.47). Catalysed by 8-amino-7-oxononanoate synthase: L3078_07315.
3) 8-Amino-7-oxononanoate => 7,8-Diaminononanoate. S-Adenosyl-L-methionine + 8-Amino-7-oxononanoate <=> S-Adenosyl-4-methylthio-2-oxobutanoate + 7,8-Diaminononanoate (R03231, EC 2.6.1.62). Catalysed by adenosylmethionine---8-amino-7-oxononanoate aminotransferase: L3078_07325.
4) 7,8-Diaminononanoate => Dethiobiotin. ATP + 7,8-Diaminononanoate + CO2 <=> ADP + Orthophosphate + Dethiobiotin (R03182, EC 6.3.3.3). Catalysed by dethiobiotin synthetase: bioD (L3078_07330).
5) Dethiobiotin => Biotin. Dethiobiotin + Sulfur donor + 2 S-Adenosyl-L-methionine + 2 e- + 2 H+ <=> Biotin + 2 L-Methionine + 2 5'-Deoxyadenosine (R01078, EC 2.8.1.6). Catalysed by biotin synthase: bioB (L3078_07320).

Further reactions
  Malonyl-[acp] methyl ester => 3-Ketoglutaryl-[acp] methyl ester. Malonyl-[acp] methyl ester + Malonyl-[acyl-carrier protein] <=> 3-Ketoglutaryl-[acp] methyl ester + CO2 + Acyl-carrier protein (R10115, EC 2.3.1.179). Catalysed by 3-oxoacyl-[acyl-carrier-protein] synthase II: L3078_11330, L3078_31075, fabF (L3078_14140).
  3-Ketoglutaryl-[acp] methyl ester => 3-Hydroxyglutaryl-[acp] methyl ester. 3-Ketoglutaryl-[acp] methyl ester + NADPH + H+ <=> 3-Hydroxyglutaryl-[acp] methyl ester + NADP+ (R10116, EC 1.1.1.100). Catalysed by 3-oxoacyl-[acyl-carrier protein] reductase: fabG (L3078_10490), L3078_10625, fabG (L3078_11370), L3078_17470, L3078_17995, L3078_33210, L3078_11945, fabG (L3078_07785).
  Glutaryl-[acp] methyl ester => 3-Ketopimeloyl-[acp] methyl ester. Glutaryl-[acp] methyl ester + Malonyl-[acyl-carrier protein] <=> 3-Ketopimeloyl-[acp] methyl ester + CO2 + Acyl-carrier protein (R10119, EC 2.3.1.179). Catalysed by 3-oxoacyl-[acyl-carrier-protein] synthase II: L3078_11330, L3078_31075, fabF.
  3-Ketopimeloyl-[acp] methyl ester => 3-Hydroxypimeloyl-[acp] methyl ester. 3-Ketopimeloyl-[acp] methyl ester + NADPH + H+ <=> 3-Hydroxypimeloyl-[acp] methyl ester + NADP+ (R10120, EC 1.1.1.100). Catalysed by 3-oxoacyl-[acyl-carrier protein] reductase: fabG, L3078_10625, L3078_17470, L3078_17995, L3078_33210, L3078_11945.
  8-Amino-7-(carboxyamino)nonanoate => Dethiobiotin. 8-Amino-7-(carboxyamino)nonanoate + ATP <=> Dethiobiotin + ADP + Orthophosphate (R12934, EC 6.3.3.3). Catalysed by dethiobiotin synthetase: bioD.
  Biotin => Biotinyl-5'-AMP. ATP + Biotin <=> Diphosphate + Biotinyl-5'-AMP (R01074, EC 6.3.4.15). Catalysed by BirA family transcriptional regulator, biotin operon repressor / biotin---[acetyl-CoA-carboxylase] ligase: L3078_29310.
  Biotinyl-5'-AMP => Holo-[carboxylase]. Biotinyl-5'-AMP + Apo-[carboxylase] <=> AMP + Holo-[carboxylase] (R05145, EC 6.3.4.15). Catalysed by BirA family transcriptional regulator, biotin operon repressor / biotin---[acetyl-CoA-carboxylase] ligase: L3078_29310.

Modules complete in this genome
  Biotin biosynthesis, pimeloyl-ACP/CoA => biotin (M00123)
